Organism: Trifolium pratense
Source: MapMan bin assignment (PLAZA 5.0)

Genes assigned to this bin (2):
- TPR.G17854
- TPR.G6285

MapMan bin: Protein homeostasis > ubiquitin-proteasome system > ubiquitin-fold protein deconjugation > ubiquitin deconjugation > UBP deubiquitinase activities > deubiquitinase (UBP3-4)
Identifier: 19.2.3.1.1.2
Parent bin: Protein homeostasis > ubiquitin-proteasome system > ubiquitin-fold protein deconjugation > ubiquitin deconjugation > UBP deubiquitinase activities
